Organism: Moorena producens 3L. Proteins placed by automatic annotation (unreviewed entries).

Sub-pathway: isopentenyl diphosphate from 1-deoxy-D-xylulose 5-phosphate
Step 1 of 6: 1-deoxy-D-xylulose-5-phosphate reductoisomerase (EC 1.1.1.267). Genes: dxr (LYNGBM3L_22070, F4XME4)
  2-C-methyl-D-erythritol 4-phosphate + NADP(+) = 1-deoxy-D-xylulose 5-phosphate + NADPH + H(+) [RHEA:13717]
Step 2 of 6: 2-C-methyl-D-erythritol 4-phosphate cytidylyltransferase (EC 2.7.7.60). Genes: ispD (LYNGBM3L_35790, F4XUR6)
  2-C-methyl-D-erythritol 4-phosphate + CTP + H(+) = 4-CDP-2-C-methyl-D-erythritol + diphosphate [RHEA:13429]
Step 3 of 6: 4-(cytidine 5'-diphospho)-2-C-methyl-D-erythritol kinase (EC 2.7.1.148). Genes: ispE (LYNGBM3L_08560, F4XJA1)
  4-CDP-2-C-methyl-D-erythritol + ATP = 4-CDP-2-C-methyl-D-erythritol 2-phosphate + ADP + H(+) [RHEA:18437]
Step 4 of 6: 2-C-methyl-D-erythritol 2,4-cyclodiphosphate synthase (EC 4.6.1.12). Genes: ispF (LYNGBM3L_22620, F4XMQ5)
  4-CDP-2-C-methyl-D-erythritol 2-phosphate = 2-C-methyl-D-erythritol 2,4-cyclic diphosphate + CMP [RHEA:23864]
Step 5 of 6: (E)-4-hydroxy-3-methylbut-2-enyl-diphosphate synthase (ferredoxin) (EC 1.17.7.1). Genes: ispG (LYNGBM3L_51620, F4XYE6)
  (2E)-4-hydroxy-3-methylbut-2-enyl diphosphate + 2 oxidized [2Fe-2S]-[ferredoxin] + H2O = 2-C-methyl-D-erythritol 2,4-cyclic diphosphate + 2 reduced [2Fe-2S]-[ferredoxin] + H(+) [RHEA:26119]
Step 6 of 6: 4-hydroxy-3-methylbut-2-enyl diphosphate reductase (EC 1.17.7.4). Genes: ispH (LYNGBM3L_29970, F4XTK6)
  isopentenyl diphosphate + 2 oxidized [2Fe-2S]-[ferredoxin] + H2O = (2E)-4-hydroxy-3-methylbut-2-enyl diphosphate + 2 reduced [2Fe-2S]-[ferredoxin] + 2 H(+) [RHEA:24488]
  dimethylallyl diphosphate + 2 oxidized [2Fe-2S]-[ferredoxin] + H2O = (2E)-4-hydroxy-3-methylbut-2-enyl diphosphate + 2 reduced [2Fe-2S]-[ferredoxin] + 2 H(+) [RHEA:24825]

Pathway: isopentenyl diphosphate biosynthesis via DXP pathway (isoprenoid biosynthesis) in Moorena producens 3L.
